UDP-N-acetyl-alpha-D-glucosamine biosynthesis in Paramicrobacterium agarici

Class: Nucleotide-sugar biosynthesis. Proteins placed by automatic annotation (unreviewed entries).

Sub-pathway: UDP-N-acetyl-alpha-D-glucosamine from N-acetyl-alpha-D-glucosamine 1-phosphate
Step 1 of 1: UDP-N-acetylglucosamine diphosphorylase (EC 2.7.7.23); glucosamine-1-phosphate N-acetyltransferase (EC 2.3.1.157). Genes: glmU (ATJ78_2796, A0A2A9DZK6)
  N-acetyl-alpha-D-glucosamine 1-phosphate + UTP + H(+) = UDP-N-acetyl-alpha-D-glucosamine + diphosphate [RHEA:13509]
  alpha-D-glucosamine 1-phosphate + acetyl-CoA = N-acetyl-alpha-D-glucosamine 1-phosphate + CoA + H(+) [RHEA:13725]
